CDP-diacylglycerol biosynthesis in Allofrancisella guangzhouensis

Class: Phospholipid metabolism. Proteins placed by automatic annotation (unreviewed entries).

Sub-pathway: CDP-diacylglycerol from sn-glycerol 3-phosphate
Step 3 of 3: phosphatidate cytidylyltransferase (EC 2.7.7.41). Genes: SD28_02275 (A0A0A8E4P4)
  a 1,2-diacyl-sn-glycero-3-phosphate + CTP + H(+) = a CDP-1,2-diacyl-sn-glycerol + diphosphate [RHEA:16229]
